TRNA-queuosine biosynthesis in Planococcus citreus

Class: tRNA modification. Proteins placed by automatic annotation (unreviewed entries).

Member: preQ1 synthase (EC 1.7.1.13). Genes: queF (DFR62_2614, A0A497YGL9)
  7-aminomethyl-7-carbaguanine + 2 NADP(+) = 7-cyano-7-carbaguanine + 2 NADPH + 3 H(+) [RHEA:13409]
Member: tRNA-guanosine(34) preQ1 transglycosylase (EC 2.4.2.29). Genes: tgt (DFR62_2000, A0A497YHU6)
  7-aminomethyl-7-carbaguanine + guanosine(34) in tRNA = 7-aminomethyl-7-carbaguanosine(34) in tRNA + guanine [RHEA:24104]
Member: S-adenosylmethionine:tRNA ribosyltransferase-isomerase (EC 2.4.99.17). Genes: queA (DFR62_2001, A0A497YFN5)
  7-aminomethyl-7-carbaguanosine(34) in tRNA + S-adenosyl-L-methionine = epoxyqueuosine(34) in tRNA + adenine + L-methionine + 2 H(+) [RHEA:32155]
